MapMan bin: Secondary metabolism > terpenoids > methylerythritol phosphate (MEP) pathway
Species: Dioscorea dumetorum
Database: MapMan bin assignment (PLAZA 5.0)
Identifier: 9.1.2
Parent bin: Secondary metabolism > terpenoids
Child terms with annotated genes: Secondary metabolism > terpenoids > methylerythritol phosphate (MEP) pathway > 1-deoxy-d-xylulose 5-phosphate import (4); Secondary metabolism > terpenoids > methylerythritol phosphate (MEP) pathway > 1-deoxy-D-xylulose 5-phosphate synthase (DXS) (7); Secondary metabolism > terpenoids > methylerythritol phosphate (MEP) pathway > 1-deoxy-D-xylulose 5-phosphate reductase (DXR) (3); Secondary metabolism > terpenoids > methylerythritol phosphate (MEP) pathway > 4-diphosphocytidyl-2-C-methyl-D-erythritol synthase (4); Secondary metabolism > terpenoids > methylerythritol phosphate (MEP) pathway > 4-diphosphocytidyl-2-C-methyl-D-erythritol kinase (2); Secondary metabolism > terpenoids > methylerythritol phosphate (MEP) pathway > 4-hydroxy-3-methylbut-2-enyl diphosphate synthase (2); Secondary metabolism > terpenoids > methylerythritol phosphate (MEP) pathway > 4-hydroxy-3-methylbut-2-enyl diphosphate reductase (3)

Secondary metabolism > terpenoids > methylerythritol phosphate (MEP) pathway > 1-deoxy-d-xylulose 5-phosphate import (4):
- DDU613G0138
- DDU222G0036
- DDU375G0022
- DDU565G0260

Secondary metabolism > terpenoids > methylerythritol phosphate (MEP) pathway > 1-deoxy-D-xylulose 5-phosphate synthase (DXS) (7):
- DDU556G0730
- DDU524G0098
- DDU216G0001
- DDU217G0010
- DDU509G0032
- DDU693G0503
- DDU431G0017

Secondary metabolism > terpenoids > methylerythritol phosphate (MEP) pathway > 1-deoxy-D-xylulose 5-phosphate reductase (DXR) (3):
DDU512G0285, DDU727G0018, DDU728G0003

Secondary metabolism > terpenoids > methylerythritol phosphate (MEP) pathway > 4-diphosphocytidyl-2-C-methyl-D-erythritol synthase (4):
- DDU291G0013
- DDU298G0002
- DDU445G0108
- DDU470G0008

Secondary metabolism > terpenoids > methylerythritol phosphate (MEP) pathway > 4-diphosphocytidyl-2-C-methyl-D-erythritol kinase (2):
DDU524G0518, DDU076G0010

Secondary metabolism > terpenoids > methylerythritol phosphate (MEP) pathway > 4-hydroxy-3-methylbut-2-enyl diphosphate synthase (2):
DDU817G0006, DDU088G0010

Secondary metabolism > terpenoids > methylerythritol phosphate (MEP) pathway > 4-hydroxy-3-methylbut-2-enyl diphosphate reductase (3):
- DDU783G0005
- DDU801G0220
- DDU801G0321
